Organism: Mangrovibacillus cuniculi. Proteins placed by automatic annotation (unreviewed entries).

Sub-pathway: isopentenyl diphosphate from 1-deoxy-D-xylulose 5-phosphate
Step 1 of 6: 1-deoxy-D-xylulose-5-phosphate reductoisomerase (EC 1.1.1.267). Genes: dxr (G8O30_05055, A0A7S8CAI9)
  2-C-methyl-D-erythritol 4-phosphate + NADP(+) = 1-deoxy-D-xylulose 5-phosphate + NADPH + H(+) [RHEA:13717]
Step 2 of 6: 2-C-methyl-D-erythritol 4-phosphate cytidylyltransferase (EC 2.7.7.60). Genes: ispD (G8O30_14240, A0A7S8CDW9)
  2-C-methyl-D-erythritol 4-phosphate + CTP + H(+) = 4-CDP-2-C-methyl-D-erythritol + diphosphate [RHEA:13429]
Step 3 of 6: 4-(cytidine 5'-diphospho)-2-C-methyl-D-erythritol kinase (EC 2.7.1.148). Genes: ispE (G8O30_13930, A0A7S8CDG8)
  4-CDP-2-C-methyl-D-erythritol + ATP = 4-CDP-2-C-methyl-D-erythritol 2-phosphate + ADP + H(+) [RHEA:18437]
Step 4 of 6: 2-C-methyl-D-erythritol 2,4-cyclodiphosphate synthase (EC 4.6.1.12). Genes: ispF (G8O30_14245, A0A7S8CDJ4)
  4-CDP-2-C-methyl-D-erythritol 2-phosphate = 2-C-methyl-D-erythritol 2,4-cyclic diphosphate + CMP [RHEA:23864]
Step 5 of 6: (E)-4-hydroxy-3-methylbut-2-enyl-diphosphate synthase (flavodoxin) (EC 1.17.7.3). Genes: ispG (G8O30_07935, A0A7S8HFU7)
  (2E)-4-hydroxy-3-methylbut-2-enyl diphosphate + oxidized [flavodoxin] + H2O + 2 H(+) = 2-C-methyl-D-erythritol 2,4-cyclic diphosphate + reduced [flavodoxin] [RHEA:43604]
Step 6 of 6: 4-hydroxy-3-methylbut-2-enyl diphosphate reductase (EC 1.17.7.4). Genes: ispH (G8O30_07990, A0A7S8CBG9)
  isopentenyl diphosphate + 2 oxidized [2Fe-2S]-[ferredoxin] + H2O = (2E)-4-hydroxy-3-methylbut-2-enyl diphosphate + 2 reduced [2Fe-2S]-[ferredoxin] + 2 H(+) [RHEA:24488]
  dimethylallyl diphosphate + 2 oxidized [2Fe-2S]-[ferredoxin] + H2O = (2E)-4-hydroxy-3-methylbut-2-enyl diphosphate + 2 reduced [2Fe-2S]-[ferredoxin] + 2 H(+) [RHEA:24825]

Pathway: isopentenyl diphosphate biosynthesis via DXP pathway (isoprenoid biosynthesis) in Mangrovibacillus cuniculi.
